Other glycan degradation - Parageobacillus toebii NBRC 107807
KEGG pathway ptb00511
Organism: Parageobacillus toebii NBRC 107807 (Prokaryotes > Bacteria > Bacilli > Parageobacillus)
The steps and any description are KEGG's general ones. This genome's genes are matched to them by orthology.
Class: Metabolism > Glycan biosynthesis and metabolism

[Genes]
DER53_11865: glycoside hydrolase family 2 protein [K01192; EC 3.2.1.25]
